Organism: Isoalcanivorax pacificus W11-5. Proteins placed by automatic annotation (unreviewed entries).

Sub-pathway: L-threonine from L-aspartate
Step 1 of 5: aspartate kinase (EC 2.7.2.4). Genes: S7S_11170 (A0A0B4XNI0)
  L-aspartate + ATP = 4-phospho-L-aspartate + ADP [RHEA:23776]
Step 2 of 5: aspartate-semialdehyde dehydrogenase (EC 1.2.1.11). Genes: asd (S7S_08215, A0A0B4XIJ2)
  L-aspartate 4-semialdehyde + phosphate + NADP(+) = 4-phospho-L-aspartate + NADPH + H(+) [RHEA:24284]
Step 3 of 5: homoserine dehydrogenase (EC 1.1.1.3). Genes: S7S_04235 (A0A0B4XGN1)
  L-homoserine + NAD(+) = L-aspartate 4-semialdehyde + NADH + H(+) [RHEA:15757]
Step 4 of 5: homoserine kinase (EC 2.7.1.39). Genes: thrB (S7S_17645, A0A0B4XRY7)
  L-homoserine + ATP = O-phospho-L-homoserine + ADP + H(+) [RHEA:13985]
Step 5 of 5: threonine synthase (EC 4.2.3.1). Genes: S7S_04240 (A0A0B4XKQ7)
  O-phospho-L-homoserine + H2O = L-threonine + phosphate [RHEA:10840]

Pathway: L-threonine biosynthesis (amino-acid biosynthesis) in Isoalcanivorax pacificus W11-5.
